Organism: Tarenaya hassleriana
Source: MapMan bin assignment (PLAZA 5.0)

Genes assigned to this bin (2):
- THA.LOC104812556
- THA.LOC104813869

MapMan bin: Phytohormone action > salicylic acid > biosynthesis > isochorismate synthase
Identifier: 11.8.1.1
Parent bin: Phytohormone action > salicylic acid > biosynthesis
